Aminoacyl-tRNA biosynthesis - Shewanella glacialimarina
KEGG pathway sgla00970
Organism: Shewanella glacialimarina (Prokaryotes > Bacteria > other Gammaproteobacteria > Shewanella)
Derived from the reference map by orthology, which does not show that the pathway is active here.
Only part of this genome's gene assignments is listed here.
Class: Genetic Information Processing > Translation

Reactions:
L-Tyrosine => L-Tyrosyl-tRNA(Tyr). ATP + L-Tyrosine + tRNA(Tyr) <=> AMP + Diphosphate + L-Tyrosyl-tRNA(Tyr) (R02918, EC 6.1.1.1). Catalysed by tyrosyl-tRNA synthetase: FJ709_14470.
L-Alanine => L-Alanyl-tRNA. ATP + L-Alanine + tRNA(Ala) <=> AMP + Diphosphate + L-Alanyl-tRNA (R03038, EC 6.1.1.7). Catalysed by alanyl-tRNA synthetase: alaS (FJ709_14005).
L-Arginine => L-Arginyl-tRNA(Arg). ATP + L-Arginine + tRNA(Arg) <=> AMP + Diphosphate + L-Arginyl-tRNA(Arg) (R03646, EC 6.1.1.19). Catalysed by arginyl-tRNA synthetase: argS (FJ709_17990).
L-Asparagine => L-Asparaginyl-tRNA(Asn). ATP + L-Asparagine + tRNA(Asn) <=> AMP + Diphosphate + L-Asparaginyl-tRNA(Asn) (R03648, EC 6.1.1.22). Catalysed by asparaginyl-tRNA synthetase: asnS (FJ709_09905).
L-Cysteine => L-Cysteinyl-tRNA(Cys). ATP + L-Cysteine + tRNA(Cys) <=> AMP + Diphosphate + L-Cysteinyl-tRNA(Cys) (R03650, EC 6.1.1.16). Catalysed by cysteinyl-tRNA synthetase: FJ709_06255.
L-Glutamine => Glutaminyl-tRNA. ATP + L-Glutamine + tRNA(Gln) <=> AMP + Diphosphate + Glutaminyl-tRNA (R03652, EC 6.1.1.18). Catalysed by glutaminyl-tRNA synthetase: glnS (FJ709_06170).
Glycine => Glycyl-tRNA(Gly). ATP + Glycine + tRNA(Gly) <=> AMP + Diphosphate + Glycyl-tRNA(Gly) (R03654, EC 6.1.1.14). Catalysed by glycyl-tRNA synthetase alpha chain: glyQ (FJ709_00050); glycyl-tRNA synthetase beta chain: glyS (FJ709_00045).
L-Histidine => L-Histidyl-tRNA(His). ATP + L-Histidine + tRNA(His) <=> AMP + Diphosphate + L-Histidyl-tRNA(His) (R03655, EC 6.1.1.21). Catalysed by histidyl-tRNA synthetase: hisS (FJ709_13410).
L-Isoleucine => L-Isoleucyl-tRNA(Ile). ATP + L-Isoleucine + tRNA(Ile) <=> AMP + Diphosphate + L-Isoleucyl-tRNA(Ile) (R03656, EC 6.1.1.5). Catalysed by isoleucyl-tRNA synthetase: ileS (FJ709_05015).
L-Leucine => L-Leucyl-tRNA. ATP + L-Leucine + tRNA(Leu) <=> AMP + Diphosphate + L-Leucyl-tRNA (R03657, EC 6.1.1.4). Catalysed by leucyl-tRNA synthetase: leuS (FJ709_04185).
L-Lysine => L-Lysyl-tRNA. ATP + L-Lysine + tRNA(Lys) <=> AMP + Diphosphate + L-Lysyl-tRNA (R03658, EC 6.1.1.6). Catalysed by lysyl-tRNA synthetase, class II: lysS (FJ709_16750).
L-Methionine => L-Methionyl-tRNA. ATP + L-Methionine + tRNA(Met) <=> AMP + Diphosphate + L-Methionyl-tRNA (R03659, EC 6.1.1.10). Catalysed by methionyl-tRNA synthetase: metG (FJ709_10915).
L-Methionyl-tRNA + 10-Formyltetrahydrofolate <=> Tetrahydrofolate + N-Formylmethionyl-tRNA (R03940, EC 2.1.2.9). Catalysed by methionyl-tRNA formyltransferase: FJ709_00130.
L-Phenylalanine => L-Phenylalanyl-tRNA(Phe). ATP + L-Phenylalanine + tRNA(Phe) <=> AMP + Diphosphate + L-Phenylalanyl-tRNA(Phe) (R03660, EC 6.1.1.20). Catalysed by phenylalanyl-tRNA synthetase alpha chain: pheS (FJ709_10980); phenylalanyl-tRNA synthetase beta chain: pheT (FJ709_10975).
L-Proline => L-Prolyl-tRNA(Pro). ATP + L-Proline + tRNA(Pro) <=> AMP + Diphosphate + L-Prolyl-tRNA(Pro) (R03661, EC 6.1.1.15). Catalysed by prolyl-tRNA synthetase: FJ709_12375.
L-Serine => L-Seryl-tRNA(Ser). ATP + L-Serine + tRNA(Ser) <=> AMP + Diphosphate + L-Seryl-tRNA(Ser) (R03662, EC 6.1.1.11). Catalysed by seryl-tRNA synthetase: serS (FJ709_10650).
L-Threonine => L-Threonyl-tRNA(Thr). ATP + L-Threonine + tRNA(Thr) <=> AMP + Diphosphate + L-Threonyl-tRNA(Thr) (R03663, EC 6.1.1.3). Catalysed by threonyl-tRNA synthetase: thrS (FJ709_09005).
L-Tryptophan => L-Tryptophanyl-tRNA(Trp). ATP + L-Tryptophan + tRNA(Trp) <=> AMP + Diphosphate + L-Tryptophanyl-tRNA(Trp) (R03664, EC 6.1.1.2). Catalysed by tryptophanyl-tRNA synthetase: trpS (FJ709_01670).
L-Valine => L-Valyl-tRNA(Val). ATP + L-Valine + tRNA(Val) <=> AMP + Diphosphate + L-Valyl-tRNA(Val) (R03665, EC 6.1.1.9). Catalysed by valyl-tRNA synthetase: FJ709_15090.
L-Aspartate => L-Aspartyl-tRNA(Asp). tRNA(Asp) + L-Aspartate + ATP <=> L-Aspartyl-tRNA(Asp) + Diphosphate + AMP (R05577, EC 6.1.1.12). Catalysed by aspartyl-tRNA synthetase: aspS (FJ709_10060).
L-Glutamate => L-Glutamyl-tRNA(Glu). tRNA(Glu) + L-Glutamate + ATP <=> L-Glutamyl-tRNA(Glu) + Diphosphate + AMP (R05578, EC 6.1.1.17). Catalysed by glutamyl-tRNA synthetase: gltX (FJ709_12450).
L-Serine => L-Seryl-tRNA(Sec). ATP + L-Serine + tRNA(Sec) <=> AMP + Diphosphate + L-Seryl-tRNA(Sec) (R08218, EC 6.1.1.11). Catalysed by seryl-tRNA synthetase: serS.

Other genes on the map:
FJ709_09925: tRNA-Asn [K14220]
FJ709_06350: tRNA-His [K14226]
FJ709_05150: tRNA-Phe [K14231]
FJ709_15500: tRNA-Phe [K14231]
FJ709_15450: tRNA-Trp [K14235]
FJ709_10410: tRNA-Tyr [K14236]
FJ709_10415: tRNA-Tyr [K14236]
